Pathway: Efferocytosis - Rhizobium bangladeshense
KEGG pathway rban04148
Organism: Rhizobium bangladeshense (Prokaryotes > Bacteria > Alphaproteobacteria > Rhizobium)
Derived from the reference map by orthology, which does not show that the pathway is active here.
Only part of this genome's gene assignments is listed here.
Class: Cellular Processes > Transport and catabolism

Genes:
  petA (J2J98_15320): ubiquinol-cytochrome c reductase iron-sulfur subunit [K00411; EC 7.1.1.8]
  rocF (J2J98_19600): arginase [K01476; EC 3.5.3.1]
  J2J98_18470: type III PLP-dependent enzyme [K01581; EC 4.1.1.17]
